DTTP biosynthesis in Dysgonomonas hofstadii

Class: Pyrimidine metabolism. Proteins placed by automatic annotation (unreviewed entries).

Member: thymidylate synthase (EC 2.1.1.45). Genes: thyA (GGR21_001648, A0A840CVD0)
  dUMP + (6R)-5,10-methylene-5,6,7,8-tetrahydrofolate = 7,8-dihydrofolate + dTMP [RHEA:12104]
